Lipoprotein biosynthesis (N-acyl transfer) in Campylobacter novaezeelandiae

Class: Protein modification. Proteins placed by automatic annotation (unreviewed entries).

Member: apolipoprotein N-acyltransferase (EC 2.3.1.269). Genes: lnt (DU473_06775, A0A4V2JQE5)
  N-terminal S-1,2-diacyl-sn-glyceryl-L-cysteinyl-[lipoprotein] + a glycerophospholipid = N-acyl-S-1,2-diacyl-sn-glyceryl-L-cysteinyl-[lipoprotein] + a 2-acyl-sn-glycero-3-phospholipid + H(+) [RHEA:48228]
